FAD biosynthesis in Gordonia jinghuaiqii

Class: Cofactor biosynthesis. Proteins placed by automatic annotation (unreviewed entries).

Sub-pathway: FAD from FMN
Step 1 of 1: FAD synthase (EC 2.7.7.2); riboflavin kinase (EC 2.7.1.26). Genes: H1R19_10405 (A0A7D7RT46)
  FMN + ATP + H(+) = FAD + diphosphate [RHEA:17237]
  riboflavin + ATP = FMN + ADP + H(+) [RHEA:14357]
